A KEGG organism pathway
Organism: Cryobacterium arcticum (Prokaryotes > Bacteria > Actinomycetota > Cryobacterium)
Genes are placed on KEGG's reference pathway by orthology. The organism may not use every step.

Interactions and regulation (reference wiring, genes placed by orthology)
* Key: -> activation, -| inhibition, => induced expression, =| repressed expression, --- binding, -+- dissociation, ..> indirect effect, -/- lost interaction, ... state change.
* PA27867_0905 [iscS]/PA27867_2034 [iscS] -> PA27867_1903 [TST]/PA27867_2721 [TST]
* PA27867_1484 [moaD] --- PA27867_2835 [moeB]/PA27867_1488 [moeZR]
* PA27867_1484 [moaD] -> PA27867_1479 [MOCS2B]
* PA27867_0905 [iscS]/PA27867_2034 [iscS] -> PA27867_2835 [moeB]/PA27867_1488 [moeZR]

Genes
* PA27867_0905: cysteine desulfarase [K04487; EC 2.8.1.7]
* PA27867_2034: cysteine desulfarase [K04487; EC 2.8.1.7]
* PA27867_1903: thiosulfate sulfurtransferase [K01011; EC 2.8.1.1, 2.8.1.2]
* PA27867_2721: thiosulfate sulfurtransferase [K01011; EC 2.8.1.1, 2.8.1.2]
* PA27867_2033: Thiouridylase [K00566; EC 2.8.1.13]
* PA27867_1479: Molybdopterin cofactor biosynthesis protein [K03635; EC 2.8.1.12]
* PA27867_2173: molybdenum cofactor biosynthesis protein MoeA [K03639; EC 4.1.99.22]
* PA27867_3308: molybdenum cofactor biosynthesis protein MoeA [K03639; EC 4.1.99.22]
* PA27867_1484: Molybdenum cofactor biosynthesis protein MoaD [K03636]
* PA27867_2835: molybdopterin biosynthesis MoeZ [K21029; EC 2.7.7.80]
* PA27867_1488: molybdopterin biosynthesis MoeZ [K21147; EC 2.7.7.80, 2.7.7.-, 2.8.1.11, 2.8.1.-]
* PA27867_1481: molybdenum cofactor biosynthesis protein MoaC [K03637; EC 4.6.1.17]

This pathway is Sulfur relay system - Cryobacterium arcticum.
KEGG pathway cart04122
Class: Genetic Information Processing > Folding, sorting and degradation
